EMBL GEMs Bradyrhizobium erythrophlei MT12: Transport, Outer Membrane Porin
Organism: Bradyrhizobium erythrophlei MT12
105 reactions and 5 genes.
The model file names no subsystems; reactions are grouped by the subsystem or pathway that their identifiers have in BiGG, VMH, KEGG or MetaCyc, so a group may be only a fragment of its pathway.

reaction | equation | compartment | EC | gene rule | PMID
3 hydroxyphenylacetic acid transport via diffusion extracellular to periplasm | 3 Hydroxyphenylacetic acid [extracellular space] <-> 3 Hydroxyphenylacetic acid [periplasm] | several | - | WP_092124452.1 | -
Acetate transport via diffusion (extracellular to periplasm) | Acetate [extracellular space] <-> Acetate [periplasm] | several | - | WP_092123017.1 or WP_092126468.1 | -
Agmatine transport via diffusion (extracellular to periplasm) | Agmatine [extracellular space] <-> Agmatine [periplasm] | several | - | - | -
Alpha-ketoglutarate transport via diffusion (extracellular to periplasm) | 2-Oxoglutarate [extracellular space] <-> 2-Oxoglutarate [periplasm] | several | - | - | -
Allantoin transport via diffusion (extracellular to periplasm) | Allantoin [extracellular space] <-> Allantoin [periplasm] | several | - | - | -
AMP transport via diffusion (extracellular to periplasm) | AMP [extracellular space] <-> AMP [periplasm] | several | - | - | -
L-arabinose transport via diffusion (extracellular to periplasm) | L-Arabinose [extracellular space] <-> L-Arabinose [periplasm] | several | - | - | -
L-asparagine transport via diffusion (extracellular to periplasm) | L-Asparagine [extracellular space] <-> L-Asparagine [periplasm] | several | - | - | -
Arsenite transport via diffusion (extracellular to periplasm) | Arsenite [extracellular space] <-> Arsenite [periplasm] | several | - | - | -
Butanesulfonate transport via diffusion (extracellular to periplasm) | Butanesulfonate [extracellular space] <-> Butanesulfonate [periplasm] | several | - | WP_092123017.1 or WP_092126468.1 | -
Butyrate transport via diffusion (extracellular to periplasm) | Butyrate (n-C4:0) [extracellular space] <-> Butyrate (n-C4:0) [periplasm] | several | - | WP_092123017.1 or WP_092126468.1 | -
Calcium (Ca+2) transport via diffusion (extracellular to periplasm) | Calcium [extracellular space] <-> Calcium [periplasm] | several | 3.6.3.8 | WP_092123017.1 or WP_092126468.1 | -
Cadmium (Cd+2) transport via diffusion (extracellular to periplasm) | Cadmium [extracellular space] <-> Cadmium [periplasm] | several | - | WP_092123017.1 or WP_092126468.1 | -
Citrate transport via diffusion (extracellular to periplasm) | Citrate [extracellular space] <-> Citrate [periplasm] | several | - | - | -
Chloride (Cl-1) transport via diffusion (extracellular to periplasm) | Chloride [extracellular space] <-> Chloride [periplasm] | several | - | WP_092123017.1 or WP_092126468.1 | -
CMP transport via diffusion (extracellular to periplasm) | CMP [extracellular space] <-> CMP [periplasm] | several | - | - | -
CO2 transport via diffusion (extracellular to periplasm) | CO2 [extracellular space] <-> CO2 [periplasm] | several | - | WP_092123017.1 or WP_092126468.1 | -
Cobalt (Co+2) transport via diffusion (extracellular to periplasm) | Co2+ [extracellular space] <-> Co2+ [periplasm] | several | - | WP_092123017.1 or WP_092126468.1 | -
Copper (Cu+2) transport via diffusion (extracellular to periplasm) | Cu2+ [extracellular space] <-> Cu2+ [periplasm] | several | - | WP_092123017.1 or WP_092126468.1 | -
Copper (Cu+1) transport via diffusion (extracellular to periplasm) | Cu+ [extracellular space] <-> Cu+ [periplasm] | several | - | WP_092123017.1 or WP_092126468.1 | -
Cytidine transport via diffusion (extracellular to periplasm) | Cytidine [extracellular space] <-> Cytidine [periplasm] | several | - | - | -
D-Alanine transport via diffusion (extracellular to periplasm) | D-Alanine [extracellular space] <-> D-Alanine [periplasm] | several | - | - | -
DAMP transport via diffusion (extracellular to periplasm) | DAMP [extracellular space] <-> DAMP [periplasm] | several | - | - | -
D-arabinose transport via diffusion (extracellular to periplasm) | D Arabinose [extracellular space] <-> D Arabinose [periplasm] | several | - | WP_092124452.1 | -
Decanoate transport via diffusion (extracellular to periplasm) | Decanoate (n-C10:0) [extracellular space] <-> Decanoate (n-C10:0) [periplasm] | several | - | - | -
DCMP transport via diffusion (extracellular to periplasm) | DCMP [extracellular space] <-> DCMP [periplasm] | several | - | - | -
DGMP transport via diffusion (extracellular to periplasm) | DGMP [extracellular space] <-> DGMP [periplasm] | several | - | - | -
Deoxyguanosine transport via diffusion (extracellular to periplasm) | Deoxyguanosine [extracellular space] <-> Deoxyguanosine [periplasm] | several | - | - | -
D-lactate transport via diffusion (extracellular to periplasm) | D-Lactate [extracellular space] <-> D-Lactate [periplasm] | several | - | - | -
DTMP transport via diffusion (extracellular to periplasm) | DTMP [extracellular space] <-> DTMP [periplasm] | several | - | - | -
Ethanesulfonate transport via diffusion (extracellular to periplasm) | Ethanesulfonate [extracellular space] <-> Ethanesulfonate [periplasm] | several | - | WP_092123017.1 or WP_092126468.1 | -
Ethanol transport via diffusion (extracellular to periplasm) | Ethanol [extracellular space] <-> Ethanol [periplasm] | several | - | WP_092123017.1 or WP_092126468.1 | -
Iron (II) transport via diffusion (extracellular to periplasm) | Fe2+ [extracellular space] <-> Fe2+ [periplasm] | several | - | WP_092123017.1 or WP_092126468.1 | -
Iron (III) transport via diffusion (extracellular to periplasm) | Fe3+ [extracellular space] <-> Fe3+ [periplasm] | several | - | WP_092123017.1 or WP_092126468.1 | -
Formate transport via diffusion (extracellular to periplasm) | Formate [extracellular space] <-> Formate [periplasm] | several | - | WP_092123017.1 or WP_092126468.1 | -
Fumarate transport via diffusion (extracellular to periplasm) | Fumarate [extracellular space] <-> Fumarate [periplasm] | several | - | - | -
Glycero-3-phosphocholine transport via diffusion (extracellular to periplasm) | Sn-Glycero-3-phosphocholine [extracellular space] <-> Sn-Glycero-3-phosphocholine [periplasm] | several | - | - | -
Glycero-3-phospho-1-inositol transport via diffusion (extracellular to periplasm) | Sn-Glycero-3-phospho-1-inositol [extracellular space] <-> Sn-Glycero-3-phospho-1-inositol [periplasm] | several | - | - | -
Glycerophosphserine transport via diffusion (extracellular to periplasm) | Glycerophosphoserine [extracellular space] <-> Glycerophosphoserine [periplasm] | several | - | - | -
D-galactarte transport via diffusion (extracellular to periplasm) | D-Galactarate [extracellular space] <-> D-Galactarate [periplasm] | several | - | - | -
D-galacturonate transport via diffusion (extracellular to periplasm) | D-Galacturonate [extracellular space] <-> D-Galacturonate [periplasm] | several | - | WP_092123017.1 or WP_092126468.1 | -
D-glucarate transport via diffusion (extracellular to periplasm) | D-Glucarate [extracellular space] <-> D-Glucarate [periplasm] | several | - | - | -
Glucose transport via diffusion (extracellular to periplasm) | D-Glucose [extracellular space] <-> D-Glucose [periplasm] | several | - | WP_092119349.1 or WP_092126458.1 | -
D-glucuronat transport via diffusion (extracellular to periplasm) | D-Glucuronate [extracellular space] <-> D-Glucuronate [periplasm] | several | - | WP_092123017.1 or WP_092126468.1 | -
L-glutamine transport via diffusion (extracellular to periplasm) | L-Glutamine [extracellular space] <-> L-Glutamine [periplasm] | several | - | - | -
Glycine betaine transport via diffusion (extracellular to periplasm) | Glycine betaine [extracellular space] <-> Glycine betaine [periplasm] | several | - | - | -
Glycerol-2-phosphate transport via diffusion (extracellular to periplasm) | Glycerol 2-phosphate [extracellular space] <-> Glycerol 2-phosphate [periplasm] | several | - | - | -
D-glycerate transport via diffusion (extracellular to periplasm) | (R)-Glycerate [extracellular space] <-> (R)-Glycerate [periplasm] | several | - | - | -
Glycerol transport via diffusion (extracellular to periplasm) | Glycerol [extracellular space] <-> Glycerol [periplasm] | several | - | WP_092119349.1 or WP_092123017.1 or WP_092126458.1 or WP_092126468.1 | -
Glycine transport via diffusion (extracellular to periplasm) | Glycine [extracellular space] <-> Glycine [periplasm] | several | - | - | -
GMP transport via diffusion (extracellular to periplasm) | GMP [extracellular space] <-> GMP [periplasm] | several | - | - | -
Guanosine transport via diffusion (extracellular to periplasm) | Guanosine [extracellular space] <-> Guanosine [periplasm] | several | - | - | -
Glutathione transport via diffusion (extracellular to periplasm) | Reduced glutathione [extracellular space] <-> Reduced glutathione [periplasm] | several | - | - | -
H2O transport via diffusion (extracellular to periplasm) | H2O [extracellular space] <-> H2O [periplasm] | several | - | WP_092123017.1 or WP_092126468.1 (can also be spontaneous) | -
Hydrogen transport via diffusion (extracellular to periplasm) | H2 [extracellular space] <-> H2 [periplasm] | several | - | WP_092123017.1 or WP_092126468.1 | -
L-histidine transport via diffusion (extracellular to periplasm) | L-Histidine [extracellular space] <-> L-Histidine [periplasm] | several | - | - | -
Proton transport via diffusion (extracellular to periplasm) | H+ [extracellular space] <-> H+ [periplasm] | several | - | WP_092123017.1 or WP_092126468.1 | -
Hypoxanthine transport via diffusion (extracellular to periplasm) | Hypoxanthine [extracellular space] <-> Hypoxanthine [periplasm] | several | - | WP_092123017.1 or WP_092126468.1 | -
Citrate transport via diffusion extracellular to periplasm | Isocitrate [extracellular space] <-> Isocitrate [periplasm] | several | - | - | -
L-isoleucine transport via diffusion (extracellular to periplasm) | L-Isoleucine [extracellular space] <-> L-Isoleucine [periplasm] | several | - | WP_092123017.1 or WP_092126468.1 | -
IMP transport via diffusion (extracellular to periplasm) | IMP [extracellular space] <-> IMP [periplasm] | several | - | - | -
Indole transport via diffusion (extracellular to periplasm) | Indole [extracellular space] <-> Indole [periplasm] | several | - | - | -
Isethionate transport via diffusion (extracellular to periplasm) | Isethionic acid [extracellular space] <-> Isethionic acid [periplasm] | several | - | WP_092123017.1 or WP_092126468.1 | -
Potassium transport via diffusion (extracellular to periplasm) | Potassium [extracellular space] <-> Potassium [periplasm] | several | - | WP_092123017.1 or WP_092126468.1 | -
L-leucine transport via diffusion (extracellular to periplasm) | L-Leucine [extracellular space] <-> L-Leucine [periplasm] | several | - | WP_092123017.1 or WP_092126468.1 | -
L-lactate transport via diffusion (extracellular to periplasm) | L-Lactate [extracellular space] <-> L-Lactate [periplasm] | several | - | - | -
L-lysine transport via diffusion (extracellular to periplasm) | L-Lysine [extracellular space] <-> L-Lysine [periplasm] | several | - | WP_092123017.1 or WP_092126468.1 | -
D-Malate transport via diffusion (extracellular to periplasm) | D-Malate [extracellular space] <-> D-Malate [periplasm] | several | - | - | -
Malate transport via diffusion (extracellular to periplasm) | L-Malate [extracellular space] <-> L-Malate [periplasm] | several | - | - | -
Methanol transport via diffusion (extracellular to periplasm) | Methanol [extracellular space] <-> Methanol [periplasm] | several | - | WP_092123017.1 or WP_092126468.1 | -
L-methionine transport via diffusion (extracellular to periplasm) | L-Methionine [extracellular space] <-> L-Methionine [periplasm] | several | - | - | -
Magnesium (Mg+2) transport via diffusion (extracellular to periplasm) | Magnesium [extracellular space] <-> Magnesium [periplasm] | several | - | WP_092123017.1 or WP_092126468.1 | -
Manganese (Mn+2) transport via diffusion (extracellular to periplasm) | Mn2+ [extracellular space] <-> Mn2+ [periplasm] | several | - | WP_092123017.1 or WP_092126468.1 | -
Molybdate transport via diffusion (extracellular to periplasm) | Molybdate [extracellular space] <-> Molybdate [periplasm] | several | - | WP_092123017.1 or WP_092126468.1 | -
Methanesulfonate transport via diffusion (extracellular to periplasm) | Methanesulfonate [extracellular space] <-> Methanesulfonate [periplasm] | several | - | WP_092123017.1 or WP_092126468.1 | -
Sodium transport via diffusion (extracellular to periplasm) | Sodium [extracellular space] <-> Sodium [periplasm] | several | - | WP_092123017.1 or WP_092126468.1 | -
Ammonia transport via diffusion (extracellular to periplasm) | Ammonium [extracellular space] <-> Ammonium [periplasm] | several | - | WP_092123017.1 or WP_092126468.1 (can also be spontaneous) | -
Nickel transport via diffusion (extracellular to periplasm) | Nickel [extracellular space] <-> Nickel [periplasm] | several | - | WP_092123017.1 or WP_092126468.1 | -
Nitrite transport via diffusion (extracellular to periplasm) | Nitrite [extracellular space] <-> Nitrite [periplasm] | several | - | WP_092123017.1 or WP_092126468.1 | -
Nitrate transport via diffusion (extracellular to periplasm) | Nitrate [extracellular space] <-> Nitrate [periplasm] | several | - | WP_092123017.1 or WP_092126468.1 | -
Oxaloacetate transport via diffusion extracellular to periplasm | Oxaloacetate [extracellular space] <-> Oxaloacetate [periplasm] | several | 5.3.2.2 | - | -
Octanoate transport via diffusion (extracellular to periplasm) | Octanoate (n-C8:0) [extracellular space] <-> Octanoate (n-C8:0) [periplasm] | several | - | - | -
Orotate transport via diffusion (extracellular to periplasm) | Orotate [extracellular space] <-> Orotate [periplasm] | several | - | - | -
Phosphate transport via diffusion (extracellular to periplasm) | Phosphate [extracellular space] <-> Phosphate [periplasm] | several | - | WP_092123017.1 or WP_092126468.1 | -
Propionate transport via diffusion | Propionate (n-C3:0) [extracellular space] <-> Propionate (n-C3:0) [periplasm] | several | - | WP_092123017.1 or WP_092126468.1 | -
3-phenylpropionate transport via diffusion (extracellular to periplasm) | Phenylpropanoate [extracellular space] <-> Phenylpropanoate [periplasm] | several | - | - | -
L-Prolinylglycine transport via diffusion (extracellular to periplasm) | L-Prolinylglycine [extracellular space] <-> L-Prolinylglycine [periplasm] | several | - | - | -
Pyruvate transport via diffusion (extracellular to periplasm) | Pyruvate [extracellular space] <-> Pyruvate [periplasm] | several | - | WP_092123017.1 or WP_092126468.1 | -
Ribose transport via diffusion (extracellular to periplasm) | D-Ribose [extracellular space] <-> D-Ribose [periplasm] | several | - | - | -
Shikimate transport via diffusion (extracellular to periplasm) | Shikimate [extracellular space] <-> Shikimate [periplasm] | several | - | - | -
Sulfite transport via diffusion (extracellular to periplasm) | Sulfite [extracellular space] <-> Sulfite [periplasm] | several | - | WP_092123017.1 or WP_092126468.1 | -
Sulfate transport via diffusion (extracellular to periplasm) | Sulfate [extracellular space] <-> Sulfate [periplasm] | several | - | WP_092123017.1 or WP_092126468.1 | -
Sulfoaceate transport via diffusion (extracellular to periplasm) | Sulfoacetate [extracellular space] <-> Sulfoacetate [periplasm] | several | - | WP_092123017.1 or WP_092126468.1 | -
D-tartrate transport via diffusion (extracellular to periplasm) | D-tartrate [extracellular space] <-> D-tartrate [periplasm] | several | - | - | -
Tartrate transport via diffusion (extracellular to periplasm) | L-tartrate [extracellular space] <-> L-tartrate [periplasm] | several | - | - | -
Taurine transport via diffusion (extracellular to periplasm) | Taurine [extracellular space] <-> Taurine [periplasm] | several | - | WP_092123017.1 or WP_092126468.1 | -
Thymidine transport via diffusion (extracellular to periplasm) | Thymidine [extracellular space] <-> Thymidine [periplasm] | several | - | - | -
L-threonine transport via diffusion (extracellular to periplasm) | L-Threonine [extracellular space] <-> L-Threonine [periplasm] | several | - | - | -
Thiosulfate transport via diffusion (extracellular to periplasm) | Thiosulfate [extracellular space] <-> Thiosulfate [periplasm] | several | - | WP_092123017.1 or WP_092126468.1 | -
UMP transport via diffusion (extracellular to periplasm) | UMP [extracellular space] <-> UMP [periplasm] | several | - | - | -
Urea transport via diffusion (extracellular to periplasm) | Urea [extracellular space] <-> Urea [periplasm] | several | - | - | -
L-valine transport via diffusion (extracellular to periplasm) | L-Valine [extracellular space] <-> L-Valine [periplasm] | several | - | WP_092123017.1 or WP_092126468.1 | -
XMP transport via diffusion (extracellular to periplasm) | Xanthosine 5'-phosphate [extracellular space] <-> Xanthosine 5'-phosphate [periplasm] | several | - | - | -
Xanthosine transport via diffusion (extracellular to periplasm) | Xanthosine [extracellular space] <-> Xanthosine [periplasm] | several | - | - | -
Zinc (Zn+2) transport via diffusion (extracellular to periplasm) | Zinc [extracellular space] <-> Zinc [periplasm] | several | - | WP_092123017.1 or WP_092126468.1 | -

Genes: WP_092124452.1, WP_092123017.1, WP_092126468.1, WP_092119349.1, WP_092126458.1